Organism: Cucumis sativus
Source: MapMan bin assignment (MapMan store resource 536)

Genes assigned to this bin (2):
- csav3_2g030990
- csav3_3g048630

MapMan bin: Chromatin organisation > post-translational histone modification > PRC1 bifunctional histone ubiquitination and methylation reader complex > associated factors > regulatory protein (EMF1)
Identifier: 12.3.4.2.4
Parent bin: Chromatin organisation > post-translational histone modification > PRC1 bifunctional histone ubiquitination and methylation reader complex > associated factors
